Zymosterol biosynthesis in Muntiacus reevesi

Class: Steroid biosynthesis. Proteins placed by automatic annotation (unreviewed entries).

Sub-pathway: zymosterol from lanosterol
Step 5 of 6: 3beta-hydroxysteroid 3-dehydrogenase (EC 1.1.1.270); 17beta-estradiol 17-dehydrogenase (EC 1.1.1.62); 3beta-(or 20alpha)-hydroxysteroid dehydrogenase (EC 1.1.1.210). Genes: FD755_003110 (A0A5J5N7Y8)
  a 3beta-hydroxysteroid + NADP(+) = a 3-oxosteroid + NADPH + H(+) [RHEA:34787]
  3-dehydro-4alpha-methylzymosterol + NADPH + H(+) = 4alpha-methylzymosterol + NADP(+) [RHEA:36379]
  zymosterone + NADPH + H(+) = zymosterol + NADP(+) [RHEA:33459]
  5alpha-cholest-8-en-3-one + NADPH + H(+) = 5alpha-cholest-8-en-3beta-ol + NADP(+) [RHEA:46852]
  17beta-estradiol + NADP(+) = estrone + NADPH + H(+) [RHEA:24616]
  5alpha-androstane-3beta,17beta-diol + NADP(+) = 17beta-hydroxy-5alpha-androstan-3-one + NADPH + H(+) [RHEA:16297]
  4alpha-methyl-5alpha-cholest-7-en-3beta-ol + NADP(+) = 4alpha-methyl-5alpha-cholest-7-en-3-one + NADPH + H(+) [RHEA:18409]
  4alpha-methyl-5alpha-cholest-8-en-3-one + NADPH + H(+) = 4alpha-methyl-5alpha-cholest-8-en-3beta-ol + NADP(+) [RHEA:46832]
